One subsystem of Corynebacterium-Pseudopelargi (paromita98/RECONSTRUCTION-OF-GENOME-SCALE-METABOLIC-MODEL), a genome-scale metabolic model of Corynebacterium pseudopelargi: 12 reactions and 5 genes.

reaction | equation | compartment | EC | gene rule | PMID
2-phospho-D-glycerate hydro-lyase (phosphoenolpyruvate-forming) | 2-Phospho-D-glycerate <=> H2O + Phosphoenolpyruvate | cytosol | 4.2.1.11 | NZ_CP033898_1_1588086_1586815 | -
ATP:pyruvate 2-O-phosphotransferase | H+ + ADP + Phosphoenolpyruvate => Pyruvate + ATP | cytosol | 2.7.1.40 | NZ_CP033898_1_867571_868974 | -
D-4-Hydroxy-2-oxoglutarate glyoxylate-lyase | (2R)-2-hydroxy-4-oxopentanedioate <=> Pyruvate + Glyoxalate | cytosol | 4.1.1.112, 4.1.1.3, 7.2.4.2 | NZ_CP033898_1_1766425_1764956 or NZ_CP033898_1_1857706_1854335 | -
GTP:pyruvate 2-O-phosphotransferase | H+ + Phosphoenolpyruvate + GDP => Pyruvate + GTP | cytosol | 2.7.1.40 | NZ_CP033898_1_867571_868974 | -
CTP:pyruvate 2-O-phosphotransferase | H+ + Phosphoenolpyruvate + CDP => Pyruvate + CTP | cytosol | 2.7.1.40 | NZ_CP033898_1_867571_868974 | -
UTP:pyruvate 2-O-phosphotransferase | H+ + UDP + Phosphoenolpyruvate => Pyruvate + UTP | cytosol | 2.7.1.40 | NZ_CP033898_1_867571_868974 | -
ITP:pyruvate 2-O-phosphotransferase | H+ + Phosphoenolpyruvate + IDP => Pyruvate + ITP | cytosol | 2.7.1.40 | NZ_CP033898_1_867571_868974 | -
dATP:pyruvate 2-O-phosphotransferase | H+ + Phosphoenolpyruvate + dADP => Pyruvate + dATP | cytosol | 2.7.1.40 | NZ_CP033898_1_867571_868974 | -
dGTP:pyruvate 2-O-phosphotransferase | H+ + Phosphoenolpyruvate + dGDP => Pyruvate + dGTP | cytosol | 2.7.1.40 | NZ_CP033898_1_867571_868974 | -
NTP:pyruvate O2-phosphotransferase | H+ + Phosphoenolpyruvate + NDP => Pyruvate + NTP | cytosol | 2.7.1.40 | NZ_CP033898_1_867571_868974 | -
2-Phospho-D-glycerate 2,3-phosphomutase | 2-Phospho-D-glycerate <=> 3-Phosphoglycerate | cytosol | 5.4.2.11, 3.1.3.13 | NZ_CP033898_1_2128075_2127377 | -
3-Phospho-D-erythronate hydro-lyase | 3-Phospho-D-erythronate <=> H2O + Phosphoenol-4-deoxy-3-tetrulosonate | cytosol | 4.2.1.11 | NZ_CP033898_1_1588086_1586815 | -

Genes: NZ_CP033898_1_867571_868974, NZ_CP033898_1_1588086_1586815, NZ_CP033898_1_2128075_2127377, NZ_CP033898_1_1766425_1764956, NZ_CP033898_1_1857706_1854335

Subsystem: Entner-Doudoroff pathway III (semi-phosphorylative)